Organism: Actinidia chinensis
Source: MapMan bin assignment (PLAZA 5.0)

Genes assigned to this bin (2):
- Actinidia19917
- Actinidia01984

MapMan bin: Carbohydrate metabolism > starch metabolism > degradation > hydrolysis and phosphorolysis > plastidial alpha-glucan phosphorylase
Identifier: 3.2.3.3.4
Parent bin: Carbohydrate metabolism > starch metabolism > degradation > hydrolysis and phosphorolysis
